3-deoxy-D-manno-octulosonate biosynthesis in Maribacter ulvicola

Class: Carbohydrate biosynthesis. Proteins placed by automatic annotation (unreviewed entries).

Sub-pathway: 3-deoxy-D-manno-octulosonate from D-ribulose 5-phosphate
Step 2 of 3: 3-deoxy-8-phosphooctulonate synthase (EC 2.5.1.55). Genes: SAMN05421797_1011387 (A0A1N6RST1)
  D-arabinose 5-phosphate + phosphoenolpyruvate + H2O = 3-deoxy-alpha-D-manno-2-octulosonate-8-phosphate + phosphate [RHEA:14053]
